Chromatin organisation > DNA methylation > RNA-directed DNA methylation (RdDM) pathway > ssRNA polymerase (RDR2)
Vaccinium macrocarpon, MapMan bin assignment (PLAZA 5.0)

Identifier: 12.5.1.9
Parent bin: Chromatin organisation > DNA methylation > RNA-directed DNA methylation (RdDM) pathway

Genes assigned to this bin (1):
- vmacro19370
